# Bacteroides ovatus BFG-464

Carbohydrate-active enzymes of this genome, by CAZy family (locus or protein name [GenBank protein]).
Taxonomy ID: 28116
Lineage: cellular organisms; Bacteria; Pseudomonadati; FCB group; Bacteroidota/Chlorobiota group; Bacteroidota; Bacteroidia; Bacteroidales; Bacteroidaceae; Bacteroides
Glycoside Hydrolases (GH) in 223 proteins; GlycosylTransferases (GT) in 68 proteins; Polysaccharide Lyases (PL) in 24 proteins; Carbohydrate Esterases (CE) in 20 proteins; Carbohydrate-Binding Modules (CBM) in 32 proteins

GH2
  NXW52_22950 [UVP10481.1]
  NXW52_27215 [UVP11175.1]
  NXW52_07215 [UVP12460.1]
  NXW52_10605 [UVP12979.1]
  NXW52_10290 [UVP12937.1]
  NXW52_09040 [UVP12750.1]
  NXW52_00450 [UVP11421.1]
  NXW52_10635 (fragment) [UVP12983.1]
  NXW52_00415 [UVP11414.1]
  NXW52_02690 [UVP11768.1]
  NXW52_28020 [UVP11303.1]
  NXW52_10300 [UVP12939.1]
  NXW52_10630 (fragment) [UVP12982.1]
  NXW52_22830 [UVP10463.1]
  NXW52_09845 [UVP12878.1]
  NXW52_21640 [UVP10280.1]
  NXW52_06075 [UVP12295.1]
  NXW52_02555 [UVP11756.1]
  NXW52_06605 [UVP12370.1]
  NXW52_25010 [UVP13584.1]
  NXW52_26525 [UVP13598.1]
GH2+CBM32
  NXW52_03120 [UVP11837.1]
GH2+CBMnc
  NXW52_04930 [UVP12112.1]
  NXW52_13750 [UVP09069.1]
GH3
  NXW52_00405 (fragment) [UVP11412.1]
  NXW52_07430 [UVP12495.1]
  NXW52_09215 [UVP12779.1]
  NXW52_00410 (fragment) [UVP11413.1]
  NXW52_09185 [UVP12776.1]
  NXW52_06180 [UVP12311.1]
  NXW52_10640 [UVP12984.1]
  NXW52_00440 [UVP11419.1]
  NXW52_19475 (BglX) [UVP13547.1]
GH5
  NXW52_13040 [UVP13348.1]
  NXW52_13095 [UVP13356.1]
  NXW52_10895 [UVP13028.1]
  NXW52_09870 [UVP13485.1]
  NXW52_09840 [UVP12877.1]
  NXW52_06110 [UVP12302.1]
  NXW52_09850 [UVP12879.1]
GH10
  NXW52_16860 [UVP09565.1]
  NXW52_06120 (fragment) [UVP12304.1]
GH10+CBM4+CBM4+GH10
  NXW52_16845 [UVP09563.1]
GH10+CBM4+CBMnc+GH10
  NXW52_06115 (fragment) [UVP12303.1]
GH13
  NXW52_21685 [UVP10287.1]
  NXW52_27710 (PulA) [UVP11260.1]
  NXW52_16815 (PulA) [UVP09558.1]
  NXW52_27705 [UVP11259.1]
  NXW52_21695 [UVP13571.1]
GH15
  NXW52_13135 [UVP13358.1]
GH16
  NXW52_19460 (fragment) [UVP09956.1]
  NXW52_19465 (fragment) [UVP09957.1]
GH18
  NXW52_23335 [UVP10543.1]
  NXW52_03575 [UVP11912.1]
  NXW52_03625 [UVP11921.1]
  NXW52_23370 [UVP10548.1]
  NXW52_27590 [UVP11239.1]
  NXW52_05575 [UVP12212.1]
  NXW52_27675 [UVP11253.1]
  NXW52_09740 [UVP12862.1]
  NXW52_05535 [UVP12204.1]
GH20
  NXW52_15015 [UVP09257.1]
  NXW52_25000 [UVP10817.1]
  NXW52_04480 [UVP13446.1]
  NXW52_25005 [UVP10818.1]
  NXW52_16970 [UVP09581.1]
  NXW52_08440 [UVP12653.1]
  NXW52_19865 [UVP10012.1]
GH23
  NXW52_27000 [UVP11142.1]
GH23+CBM50
  NXW52_03515 [UVP11903.1]
GH24
  NXW52_05400 [UVP12184.1]
  NXW52_15800 [UVP09382.1]
GH25
  NXW52_26410 [UVP13597.1]
GH27+CBM35
  NXW52_12025 [UVP13194.1]
GH28
  NXW52_02415 [UVP11738.1]
  NXW52_27385 [UVP11205.1]
  NXW52_02700 [UVP11770.1]
  NXW52_02270 [UVP11710.1]
  NXW52_23250 [UVP10532.1]
  NXW52_02710 [UVP11772.1]
GH29
  NXW52_10570 [UVP12973.1]
  NXW52_08880 (fragment) [UVP12726.1]
  NXW52_08885 (fragment) [UVP12727.1]
  NXW52_15535 [UVP09338.1]
  NXW52_16980 [UVP09582.1]
  NXW52_08870 [UVP12724.1]
  NXW52_15710 [UVP09366.1]
GH30
  NXW52_06025 [UVP12285.1]
  NXW52_07460 [UVP12501.1]
GH31
  NXW52_09090 [UVP13478.1]
  NXW52_25580 [UVP10911.1]
  NXW52_04935 [UVP12113.1]
  NXW52_03105 [UVP11835.1]
  NXW52_26020 [UVP13593.1]
GH32
  NXW52_16090 [UVP09429.1]
  NXW52_16120 [UVP09435.1]
GH33
  NXW52_25105 (fragment) [UVP10831.1]
  NXW52_18180 [UVP09770.1]
  NXW52_25100 (fragment) [UVP10830.1]
  NXW52_18155 [UVP09767.1]
  NXW52_25115 (fragment) [UVP10833.1]
  NXW52_25110 (fragment) [UVP10832.1]
GH35
  NXW52_13885 [UVP09091.1]
  NXW52_07400 [UVP12489.1]
GH35+CBM32
  NXW52_26445 [UVP11050.1]
  NXW52_01620 [UVP11607.1]
  NXW52_05885 [UVP12264.1]
GH36
  NXW52_08430 [UVP12651.1]
GH42
  NXW52_02680 [UVP11767.1]
GH43
  NXW52_26675 [UVP11092.1]
  NXW52_06600 [UVP12369.1]
  NXW52_23265 [UVP10534.1]
  NXW52_09770 [UVP12867.1]
  NXW52_16865 [UVP09566.1]
  NXW52_10190 [UVP12924.1]
  NXW52_05880 [UVP12263.1]
  NXW52_13080 [UVP13354.1]
  NXW52_10250 [UVP12929.1]
  NXW52_26685 [UVP11094.1]
  NXW52_08950 [UVP12737.1]
  NXW52_10115 (fragment) [UVP13487.1]
  NXW52_05865 [UVP12260.1]
GH43+CBM6
  NXW52_06095 (fragment) [UVP12299.1]
  NXW52_06155 (fragment) [UVP12309.1]
GH43+CBM91
  NXW52_02280 [UVP11712.1]
  NXW52_03035 [UVP11824.1]
  NXW52_06150 [UVP12308.1]
GH50
  NXW52_13760 [UVP09071.1]
  NXW52_13755 [UVP09070.1]
GH51
  NXW52_25500 [UVP10897.1]
  NXW52_05875 [UVP12262.1]
  NXW52_25540 [UVP10904.1]
  NXW52_09020 [UVP12747.1]
GH57
  NXW52_01945 [UVP11658.1]
GH66
  NXW52_09085 [UVP12758.1]
GH73
  NXW52_17550 [UVP09675.1]
  NXW52_25780 [UVP10944.1]
GH76
  NXW52_04885 [UVP13448.1]
  NXW52_04855 [UVP12102.1]
  NXW52_10220 (fragment) [UVP12927.1]
  NXW52_06575 [UVP12366.1]
  NXW52_14405 [UVP09164.1]
  NXW52_10225 (fragment) [UVP12928.1]
  NXW52_14400 [UVP09163.1]
  NXW52_07630 [UVP12528.1]
GH78
  NXW52_23255 [UVP10533.1]
  NXW52_07655 [UVP12533.1]
  NXW52_09820 [UVP12873.1]
  NXW52_08680 [UVP12690.1]
  NXW52_23055 [UVP10498.1]
GH88
  NXW52_07160 [UVP12453.1]
  NXW52_08520 [UVP12666.1]
  NXW52_00430 (fragment) [UVP11417.1]
  NXW52_04360 [UVP12034.1]
  NXW52_28095 [UVP11313.1]
  NXW52_27165 [UVP11168.1]
  NXW52_08865 [UVP12723.1]
  NXW52_00435 (fragment) [UVP11418.1]
GH89
  NXW52_10830 [UVP13016.1]
GH91
  NXW52_16110 (fragment) [UVP09433.1]
  NXW52_16115 [UVP09434.1]
GH92
  NXW52_03840 [UVP11958.1]
  NXW52_13005 [UVP13345.1]
  NXW52_14410 [UVP09165.1]
  NXW52_03560 [UVP11909.1]
  NXW52_04900 [UVP12108.1]
  NXW52_03050 [UVP11826.1]
  NXW52_04875 [UVP12105.1]
  NXW52_12110 [UVP13204.1]
  NXW52_03125 [UVP11838.1]
  NXW52_08620 [UVP12681.1]
GH95
  NXW52_08465 [UVP12658.1]
  NXW52_08875 [UVP12725.1]
  NXW52_06085 [UVP12297.1]
  NXW52_23200 [UVP10524.1]
  NXW52_00355 (fragment) [UVP11403.1]
GH97
  NXW52_05870 [UVP12261.1]
  NXW52_03820 [UVP11956.1]
  NXW52_05765 [UVP12241.1]
  NXW52_06165 [UVP12310.1]
  NXW52_10650 [UVP12986.1]
GH105
  NXW52_02315 [UVP11719.1]
  NXW52_02595 [UVP11761.1]
  NXW52_23205 [UVP10525.1]
  NXW52_26455 [UVP11052.1]
  NXW52_10230 [UVP13489.1]
GH106
  NXW52_22845 [UVP10465.1]
GH110
  NXW52_08625 (fragment) [UVP12682.1]
GH115
  NXW52_06080 [UVP12296.1]
GH117
  NXW52_02525 [UVP11751.1]
GH123
  NXW52_11535 [UVP13124.1]
GH125
  NXW52_06545 [UVP13460.1]
  NXW52_04890 [UVP12106.1]
  NXW52_07635 [UVP12529.1]
GH127
  NXW52_23065 [UVP10500.1]
GH130
  NXW52_04895 [UVP12107.1]
  NXW52_03040 [UVP11825.1]
  NXW52_09830 [UVP12875.1]
  NXW52_10295 [UVP12938.1]
  NXW52_08365 [UVP12639.1]
  NXW52_23310 [UVP10540.1]
GH133
  NXW52_01955 [UVP11660.1]
GH138
  NXW52_22975 [UVP10483.1]
GH140
  NXW52_23210 [UVP10526.1]
  NXW52_09835 [UVP12876.1]
GH141
  NXW52_23060 [UVP10499.1]
GH144
  NXW52_06385 [UVP13458.1]
GH146
  NXW52_27265 [UVP11185.1]
  NXW52_25535 [UVP10903.1]
GH147
  NXW52_27995 [UVP11299.1]
  NXW52_13890 [UVP09092.1]
GH154
  NXW52_26450 [UVP11051.1]
GH163
  NXW52_07315 [UVP12473.1]
GH165
  NXW52_23020 [UVP10492.1]
  NXW52_23010 [UVP10490.1]
GH171
  NXW52_14350 [UVP09156.1]
GH172
  NXW52_09875 [UVP12882.1]
GH195
  NXW52_08740 [UVP12701.1]
GT2
  NXW52_07005 [UVP12431.1]
  NXW52_19060 [UVP09895.1]
  NXW52_06925 [UVP12416.1]
  NXW52_25400 (fragment) [UVP10880.1]
  NXW52_26735 [UVP11100.1]
  NXW52_07020 [UVP12434.1]
  NXW52_25360 [UVP10872.1]
  NXW52_25310 [UVP10864.1]
  NXW52_07015 [UVP12433.1]
  NXW52_07000 [UVP12430.1]
  NXW52_23760 [UVP10613.1]
  NXW52_23800 [UVP10620.1]
  NXW52_05810 [UVP12250.1]
  NXW52_19030 (fragment) [UVP09889.1]
  NXW52_07305 [UVP12472.1]
  NXW52_00130 [UVP11371.1]
  NXW52_23755 [UVP10612.1]
  NXW52_06000 [UVP12283.1]
  NXW52_06995 (fragment) [UVP12429.1]
  NXW52_23805 [UVP10621.1]
  NXW52_25395 (fragment) [UVP10879.1]
  NXW52_18995 [UVP09882.1]
  NXW52_04000 [UVP11981.1]
  NXW52_25305 [UVP10863.1]
  NXW52_23775 [UVP10616.1]
GT4
  NXW52_20235 (fragment) [UVP10074.1]
  NXW52_21515 (fragment) [UVP10263.1]
  NXW52_23765 [UVP10614.1]
  NXW52_27890 (fragment) [UVP11282.1]
  NXW52_27895 [UVP11283.1]
  NXW52_20495 [UVP10112.1]
  NXW52_23795 [UVP10619.1]
  NXW52_26775 (fragment) [UVP11106.1]
  NXW52_21495 (fragment) [UVP10260.1]
  NXW52_10075 [UVP12909.1]
  NXW52_25365 [UVP10873.1]
  NXW52_25325 [UVP10865.1]
  NXW52_27935 (fragment) [UVP11290.1]
  NXW52_10070 [UVP12908.1]
  NXW52_07060 [UVP12440.1]
  NXW52_21505 [UVP10261.1]
  NXW52_20515 [UVP10116.1]
  NXW52_01950 [UVP11659.1]
  NXW52_20240 (fragment) [UVP10075.1]
  NXW52_27930 (fragment) [UVP11289.1]
  NXW52_19045 [UVP09892.1]
  NXW52_20510 [UVP10115.1]
  NXW52_27885 [UVP11281.1]
  NXW52_20220 (fragment) [UVP13553.1]
GT5
  NXW52_01935 (fragment) [UVP11657.1]
GT6
  NXW52_06980 [UVP12426.1]
GT11
  NXW52_06990 (fragment) [UVP12428.1]
  NXW52_06985 (fragment) [UVP12427.1]
GT20
  NXW52_13140 [UVP13359.1]
GT26
  NXW52_21530 [UVP10266.1]
GT28
  NXW52_06700 (MurG) [UVP12383.1]
GT32
  NXW52_25340 (fragment) [UVP10868.1]
GT35
  NXW52_13560 (GlgP) [UVP13425.1]
  NXW52_19560 [UVP09964.1]
GT51
  NXW52_24120 (MtgA) [UVP10665.1]
  NXW52_21570 [UVP10272.1]
  NXW52_12275 [UVP13229.1]
GT119
  NXW52_04700 (RodA) [UVP12079.1]
GT121
  NXW52_20935 [UVP10184.1]
GT128
  NXW52_27920 (fragment) [UVP11287.1]
GTnc
  NXW52_10090 [UVP12912.1]
  NXW52_19020 [UVP09887.1]
  NXW52_18095 [UVP09758.1]
PL1
  NXW52_22820 [UVP10462.1]
  NXW52_02935 [UVP11808.1]
  NXW52_02865 [UVP11796.1]
  NXW52_23275 [UVP10535.1]
  NXW52_02890 [UVP11801.1]
  NXW52_02930 [UVP11807.1]
PL6
  NXW52_09120 [UVP12764.1]
PL9
  NXW52_02480 (fragment) [UVP11745.1]
PL10
  NXW52_13695 (PelA) [UVP09060.1]
PL11
  NXW52_02550 [UVP11755.1]
PL12
  NXW52_28100 [UVP11314.1]
  NXW52_28075 [UVP11312.1]
PL13
  NXW52_27980 [UVP11297.1]
PL15
  NXW52_28125 [UVP11316.1]
  NXW52_04325 [UVP12028.1]
PL17
  NXW52_09125 [UVP12765.1]
PL27
  NXW52_26680 [UVP11093.1]
PL29
  NXW52_07120 (fragment) [UVP12449.1]
  NXW52_07125 (fragment) [UVP12450.1]
PL33
  NXW52_01345 [UVP11563.1]
PL35
  NXW52_00330 [UVP11401.1]
PL38
  NXW52_09145 [UVP12769.1]
PL40
  NXW52_27415 [UVP11210.1]
PL42
  NXW52_05860 [UVP12259.1]
CE4
  NXW52_03980 [UVP11977.1]
  NXW52_07900 [UVP12567.1]
CE6
  NXW52_06270 (fragment) [UVP13455.1]
CE6+CBM48+CEnc
  NXW52_06105 [UVP12301.1]
CE8
  NXW52_02920 [UVP11806.1]
  NXW52_02965 [UVP11813.1]
  NXW52_02835 [UVP11790.1]
CE9
  NXW52_21005 (NagA) [UVP10189.1]
  NXW52_21010 (NagA) [UVP10190.1]
CE11
  NXW52_02205 [UVP11698.1]
CE12
  NXW52_02695 [UVP11769.1]
CE12+CE8
  NXW52_02945 [UVP11809.1]
CE19
  NXW52_23245 [UVP10531.1]
CE20
  NXW52_08545 [UVP12669.1]
  NXW52_09810 [UVP12871.1]
  NXW52_22840 [UVP10464.1]
CE20+GH105
  NXW52_02470 [UVP11744.1]
CEnc
  NXW52_04925 [UVP12111.1]
CBM6
  NXW52_27370 [UVP11202.1]
CBM20+CBM20+GH77
  NXW52_14185 [UVP09133.1]
CBM50
  NXW52_22350 [UVP10391.1]
  NXW52_04120 [UVP11999.1]
  NXW52_03685 [UVP11932.1]
CBM50+CBM50+CBM50
  NXW52_20355 [UVP10090.1]
CBM61+GH53
  NXW52_13855 [UVP09085.1]
CBM62
  NXW52_07330 [UVP12476.1]
  NXW52_20900 [UVP10177.1]
CBM93+GH33
  NXW52_25035 [UVP10820.1]
CBM98+CBM48+GH13
  NXW52_05790 [UVP12246.1]
CBMnc
  NXW52_26520 [UVP11064.1]
  NXW52_26555 (fragment) [UVP11070.1]
  NXW52_02340 [UVP11723.1]